A KEGG organism pathway
Organism: Methylocystis hydrogenophila (Prokaryotes > Bacteria > Alphaproteobacteria > Methylocystis)
The steps and any description are KEGG's general ones. This genome's genes are matched to them by orthology.

Reactions
- 2,5-Dichloro-carboxymethylenebut-2-en-4-olide => 2,5-Dichloro-4-oxohex-2-enedioate. 2,5-Dichloro-carboxymethylenebut-2-en-4-olide + H2O <=> 2,5-Dichloro-4-oxohex-2-enedioate (R06835, EC 3.1.1.45). Catalysed by carboxymethylenebutenolidase: BN69_1038, BN69_2659.
- Chloroacetic acid => Glycolate. Chloroacetic acid + H2O <=> Glycolate + Hydrochloric acid (R05287, EC 3.8.1.2, 3.8.1.3). Catalysed by 2-haloacid dehalogenase: had (BN69_1327); haloacetate dehalogenase: BN69_2234.
- cis-2-Chloro-4-carboxymethylenebut-2-en-1,4-olide => 2-Chloromaleylacetate. cis-2-Chloro-4-carboxymethylenebut-2-en-1,4-olide + H2O <=> 2-Chloromaleylacetate (R05511, EC 3.1.1.45). Catalysed by carboxymethylenebutenolidase: BN69_1038, BN69_2659.
- trans-4-Carboxymethylenebut-2-en-4-olide => 2-Maleylacetate. trans-4-Carboxymethylenebut-2-en-4-olide + H2O <=> 2-Maleylacetate (R06838, EC 3.1.1.45). Catalysed by carboxymethylenebutenolidase: BN69_1038, BN69_2659.
- cis-4-Carboxymethylenebut-2-en-4-olide => 2-Maleylacetate. cis-4-Carboxymethylenebut-2-en-4-olide + H2O <=> 2-Maleylacetate (R03893, EC 3.1.1.45). Catalysed by carboxymethylenebutenolidase: BN69_1038, BN69_2659.
- Protoanemonin => cis-Acetylacrylate. Protoanemonin + H2O <=> cis-Acetylacrylate (R05510, EC 3.1.1.45). Catalysed by carboxymethylenebutenolidase: BN69_1038, BN69_2659.
- 2,3,5-Trichlorodienelactone => 2,3,5-Trichloromaleylacetate. 2,3,5-Trichlorodienelactone + H2O <=> 2,3,5-Trichloromaleylacetate (R09136, EC 3.1.1.45). Catalysed by carboxymethylenebutenolidase: BN69_1038, BN69_2659.

The pathway described above: Chlorocyclohexane and chlorobenzene degradation - Methylocystis hydrogenophila
KEGG pathway msc00361
Class: Metabolism > Xenobiotics biodegradation and metabolism
